N(7)-methylguanine-tRNA biosynthesis in Gordonia lacunae

Class: tRNA modification. Proteins placed by automatic annotation (unreviewed entries).

Member: tRNA (guanine(46)-N(7))-methyltransferase (EC 2.1.1.33). Genes: trmB (CA982_05350, A0A243QH66)
  guanosine(46) in tRNA + S-adenosyl-L-methionine = N(7)-methylguanosine(46) in tRNA + S-adenosyl-L-homocysteine [RHEA:42708]
